L-isoleucine biosynthesis in Capronia epimyces CBS 606.96

Class: Amino-acid biosynthesis. Proteins placed by automatic annotation (unreviewed entries).

Sub-pathway: 2-oxobutanoate from L-threonine
Step 1 of 1: threonine ammonia-lyase (EC 4.3.1.19). Genes: A1O3_07622 (W9XLG5)
  L-threonine = 2-oxobutanoate + NH4(+) [RHEA:22108]

Sub-pathway: L-isoleucine from 2-oxobutanoate
Step 1 of 4: acetolactate synthase (EC 2.2.1.6). Genes: A1O3_03601 (W9Y2B7)
  2 pyruvate + H(+) = (2S)-2-acetolactate + CO2 [RHEA:25249]
Step 2 of 4: ketol-acid reductoisomerase (NADP(+)) (EC 1.1.1.86); ketol-acid reductoisomerase [NAD(P)(+)] (EC 1.1.1.383). Genes: A1O3_02977 (W9YJR6)
  (2R)-2,3-dihydroxy-3-methylbutanoate + NADP(+) = (2S)-2-acetolactate + NADPH + H(+) [RHEA:22068]
  (2R,3R)-2,3-dihydroxy-3-methylpentanoate + NADP(+) = (S)-2-ethyl-2-hydroxy-3-oxobutanoate + NADPH + H(+) [RHEA:13493]
Step 3 of 4: dihydroxy-acid dehydratase (EC 4.2.1.9). Genes: A1O3_05790 (W9Y651), A1O3_00673 (W9YHU0), A1O3_02747 (W9YJ13)
  (2R)-2,3-dihydroxy-3-methylbutanoate = 3-methyl-2-oxobutanoate + H2O [RHEA:24809]
  (2R,3R)-2,3-dihydroxy-3-methylpentanoate = (S)-3-methyl-2-oxopentanoate + H2O [RHEA:27694]

Not placed at a step:
Other members. Genes: A1O3_03301 (W9Y9Q8)
